Strigolactone signaling

Organism: Triticum timopheevii subsp. timopheevii
Source: Plant Reactome R-TTI-5654828; GO: response to strigolactone (GO:1902347)

Inferred computationally, by protein orthology, from the curated rice pathway; names of forms and residue numbers follow that pathway's proteins.

Parent pathway: Hormone signaling, transport, and metabolism; Shoot gravitropism: development, growth, and architecture of shoot in response to gravity
Sub-pathways:
- Strigolactone biosynthesis

Steps (the source gives no order; links and order are inferred where one step's product is used by another):

Step 1: DWARF3 (D3) [nucleoplasm]->D53/D3 complex [nucleoplasm]
Homologues of DWARF3 (D3) + Homologues of DWARF53 (D53) -> D53/D3 complex
Takes place in: nucleoplasm
Where:
  Homologues of DWARF3 (D3) = any of Tritim_EIv0.3_1526950, Tritim_EIv0.3_1392810
  Homologues of DWARF53 (D53) = any of Tritim_EIv0.3_0951890, Tritim_EIv0.3_0849760, Tritim_EIv0.3_0715470, Tritim_EIv0.3_1073960
  D53/D3 complex = complex of Homologues of DWARF3 (D3), Homologues of DWARF53 (D53)
Follows, from another pathway: Expression of DWARF3 (in Strigolactone-mediated axillary bud dormancy and suppression of tillering)
Leads to: step 2, step 4

Step 2: Formation of D53 repressor complex
D53/D3 complex + TPL/TPR -> D3/D53/TPR:TPL complex
Takes place in: nucleoplasm
Where:
  TPL/TPR = any of Homologues of TPL/TPR1 (Os01g0254100), Homologues of TPL/TPR2, Homologues of TPR3 (LOC_Os03g14980)
  Homologues of TPL/TPR1 (Os01g0254100) = any of Tritim_EIv0.3_0595310, Tritim_EIv0.3_0491790
  Homologues of TPL/TPR2 = any of Tritim_EIv0.3_1574020, Tritim_EIv0.3_1436320
  Homologues of TPR3 (LOC_Os03g14980) = any of Tritim_EIv0.3_0875660, Tritim_EIv0.3_0740900
  D3/D53/TPR:TPL complex = complex of TPL/TPR, D53/D3 complex

Step 3: Strigolactone (SL) binds to its receptor D14
Homologues of DWARF14 (D14) + strigolactone -> Strigolactone D14 complex
Takes place in: nucleoplasm
Where:
  Homologues of DWARF14 (D14) = any of Tritim_EIv0.3_0882920, Tritim_EIv0.3_0747610
  Strigolactone D14 complex = complex of strigolactone, Homologues of DWARF14 (D14)
Leads to: step 4

Step 4: Ubiquitination of D53 in response to SL availability.
Ubiquitination complex + E2 + D53/D3 complex + Strigolactone D14 complex -> D53/Ubiquitination complex
Takes place in: nucleoplasm
Where:
  E2 = any of Homologues of E2, Homologues of E2 like
  Homologues of E2 = any of Tritim_EIv0.3_0614200, Tritim_EIv0.3_0511970
  Homologues of E2 like = any of Tritim_EIv0.3_1446970, Tritim_EIv0.3_1584030
  D53/Ubiquitination complex = complex of Homologues of DWARF3 (D3), Homologues of DWARF53 (D53), Ubiquitination complex, E2
Leads to: step 5

Step 5: proteosome mediated degradation of D53
D53/Ubiquitination complex -> proteosome mediated degraded D53
Takes place in: nucleoplasm

Step 6: Transcription of IPA1
Outputs: Homologues of IPA1 (SPL14)
Takes place in: nucleoplasm
Inhibited by: Homologues of DWARF53 (D53)
Where:
  Homologues of IPA1 (SPL14) = any of Tritim_EIv0.3_1421240, Tritim_EIv0.3_1559910

Members (sub-pathways included) (33): Tritim_EIv0.3_0203400, Tritim_EIv0.3_0279370, Tritim_EIv0.3_0411650, Tritim_EIv0.3_0469940, Tritim_EIv0.3_0469960, Tritim_EIv0.3_0491790, Tritim_EIv0.3_0511970, Tritim_EIv0.3_0519320, Tritim_EIv0.3_0572840, Tritim_EIv0.3_0595310, Tritim_EIv0.3_0614200, Tritim_EIv0.3_0621440, Tritim_EIv0.3_0715470, Tritim_EIv0.3_0740900, Tritim_EIv0.3_0747610, Tritim_EIv0.3_0793020, Tritim_EIv0.3_0849760, Tritim_EIv0.3_0875660, Tritim_EIv0.3_0882920, Tritim_EIv0.3_0951890, Tritim_EIv0.3_1073960, Tritim_EIv0.3_1200540, Tritim_EIv0.3_1309290, Tritim_EIv0.3_1392810, Tritim_EIv0.3_1421240, Tritim_EIv0.3_1436320, Tritim_EIv0.3_1446970, Tritim_EIv0.3_1461880, Tritim_EIv0.3_1526950, Tritim_EIv0.3_1559910, Tritim_EIv0.3_1574020, Tritim_EIv0.3_1584030, Tritim_EIv0.3_1600210